Chorismate biosynthesis in Paraglaciecola arctica BSs20135

Class: Metabolic intermediate biosynthesis. Proteins placed by automatic annotation (unreviewed entries).

Sub-pathway: chorismate from D-erythrose 4-phosphate and phosphoenolpyruvate
Step 1 of 7: 3-deoxy-7-phosphoheptulonate synthase (EC 2.5.1.54). Genes: aroF (GARC_3171, K6Z9J2)
  D-erythrose 4-phosphate + phosphoenolpyruvate + H2O = 7-phospho-2-dehydro-3-deoxy-D-arabino-heptonate + phosphate [RHEA:14717]
Step 2 of 7: 3-dehydroquinate synthase (EC 4.2.3.4). Genes: aroB (GARC_3678, K6YR27)
  7-phospho-2-dehydro-3-deoxy-D-arabino-heptonate = 3-dehydroquinate + phosphate [RHEA:21968]
Step 3 of 7: 3-dehydroquinate dehydratase (EC 4.2.1.10). Genes: aroQ (GARC_4932, K6YYP4)
  3-dehydroquinate = 3-dehydroshikimate + H2O [RHEA:21096]
Step 4 of 7: shikimate dehydrogenase (NADP(+)) (EC 1.1.1.25). Genes: aroE (GARC_0130, K6YG21)
  shikimate + NADP(+) = 3-dehydroshikimate + NADPH + H(+) [RHEA:17737]
Step 5 of 7: shikimate kinase (EC 2.7.1.71). Genes: aroK (GARC_3679, K6YV89)
  shikimate + ATP = 3-phosphoshikimate + ADP + H(+) [RHEA:13121]
Step 6 of 7: 3-phosphoshikimate 1-carboxyvinyltransferase (EC 2.5.1.19). Genes: aroA (GARC_1333, K6XCH2)
  3-phosphoshikimate + phosphoenolpyruvate = 5-O-(1-carboxyvinyl)-3-phosphoshikimate + phosphate [RHEA:21256]
Step 7 of 7: chorismate synthase (EC 4.2.3.5). Genes: aroC (GARC_1054, K6Z3L9)
  5-O-(1-carboxyvinyl)-3-phosphoshikimate = chorismate + phosphate [RHEA:21020]
